Acetyl-CoA biosynthesis in Streptomyces roseus

Class: Metabolic intermediate biosynthesis. Proteins placed by automatic annotation (unreviewed entries).

Sub-pathway: acetyl-CoA from acetate
Step 1 of 2: acetate kinase (EC 2.7.2.1). Genes: ackA (ACS04_01940, A0A0J6XVN2)
  acetate + ATP = acetyl phosphate + ADP [RHEA:11352]
Step 2 of 2: phosphate acetyltransferase (EC 2.3.1.8). Genes: ACS04_01945 (A0A0J6XTE4)
  acetyl-CoA + phosphate = acetyl phosphate + CoA [RHEA:19521]
